A KEGG organism pathway
Organism: Shewanella amazonensis (Prokaryotes > Bacteria > other Gammaproteobacteria > Shewanella)
Projected from a reference pathway through KEGG orthologs, so not all of it need apply to this organism.

## Reaction sequence 1
Step 1: Hydroxyproline <=> cis-4-Hydroxy-D-proline (R03296, EC 5.1.1.8). Catalysed by 4-hydroxyproline epimerase: Sama_1530.
Step 2: cis-4-Hydroxy-D-proline => 1-Pyrroline-4-hydroxy-2-carboxylate. cis-4-Hydroxy-D-proline + Acceptor <=> 1-Pyrroline-4-hydroxy-2-carboxylate + Reduced acceptor (R11428, EC 1.5.99.-). Catalysed by D-hydroxyproline dehydrogenase: Sama_1533.
Step 3: 1-Pyrroline-4-hydroxy-2-carboxylate => 2,5-Dioxopentanoate. 1-Pyrroline-4-hydroxy-2-carboxylate + H2O <=> 2,5-Dioxopentanoate + Ammonia (R02280, EC 3.5.4.22). Catalysed by 1-pyrroline-4-hydroxy-2-carboxylate deaminase: Sama_1531.
Step 4: 2,5-Dioxopentanoate => 2-Oxoglutarate. 2,5-Dioxopentanoate + NADP+ + H2O <=> 2-Oxoglutarate + NADPH + H+ (R00264, EC 1.2.1.26). Catalysed by 2,5-dioxopentanoate dehydrogenase: Sama_1529.

## Further reactions
  L-Arginine <=> D-Arginine (R00567, EC 5.1.1.10). Catalysed by amino-acid racemase: Sama_2886.
  L-Alanine <=> D-Alanine (R00401, EC 5.1.1.1). Catalysed by alanine racemase: Sama_3057.
  D-Alanine => D-Alanyl-D-alanine. ATP + 2 D-Alanine <=> ADP + Orthophosphate + D-Alanyl-D-alanine (R01150, EC 6.3.2.4). Catalysed by D-alanine-D-alanine ligase: Sama_1903.
  L-Glutamine <=> D-Glutamine (R00579, EC 5.1.1.10). Catalysed by amino-acid racemase: Sama_2886.
  D-Glutamine => D-Glutamate. D-Glutamine + H2O <=> D-Glutamate + Ammonia (R01579, EC 3.5.1.2). Catalysed by glutaminase: Sama_2487.
  D-Glutamate => UDP-N-acetylmuramoyl-L-alanyl-D-glutamate. ATP + UDP-N-acetylmuramoyl-L-alanine + D-Glutamate <=> ADP + Orthophosphate + UDP-N-acetylmuramoyl-L-alanyl-D-glutamate (R02783, EC 6.3.2.9). Catalysed by UDP-N-acetylmuramoylalanine--D-glutamate ligase: Sama_0352.
  L-Glutamate <=> D-Glutamate (R00260, EC 5.1.1.3). Catalysed by glutamate racemase: Sama_0194.
  L-Serine <=> D-Serine (R00589, EC 5.1.1.10). Catalysed by amino-acid racemase: Sama_2886.
  L-Ornithine <=> D-Ornithine (R00672, EC 5.1.1.10). Catalysed by amino-acid racemase: Sama_2886.
  L-Cysteine <=> D-Cysteine (R00903, EC 5.1.1.10). Catalysed by amino-acid racemase: Sama_2886.
  L-Proline <=> D-Proline (R01255, EC 5.1.1.4). Catalysed by proline racemase: Sama_1532.
  LL-2,6-Diaminoheptanedioate <=> meso-2,6-Diaminoheptanedioate (R02735, EC 5.1.1.7). Catalysed by diaminopimelate epimerase: Sama_3249.
  meso-2,6-Diaminoheptanedioate => L-Lysine. meso-2,6-Diaminoheptanedioate <=> L-Lysine + CO2 (R00451, EC 4.1.1.20). Catalysed by diaminopimelate decarboxylase: Sama_3250.
  L-Lysine <=> D-Lysine (R00460, EC 5.1.1.10). Catalysed by amino-acid racemase: Sama_2886.

Name of this pathway: D-Amino acid metabolism - Shewanella amazonensis
KEGG pathway saz00470
Class: Metabolism > Metabolism of other amino acids

## Modules complete in this genome
  Hydroxyproline degradation, trans-4-hydroxy-L-proline => 2-oxoglutarate (M00948)
